CTP biosynthesis via salvage pathway in Thermotalea metallivorans

Class: Pyrimidine metabolism. Proteins placed by automatic annotation (unreviewed entries).

Sub-pathway: CTP from cytidine
Step 1 of 3: uridine/cytidine kinase (EC 2.7.1.48). Genes: udk (AN619_07620, A0A140L895)
  uridine + ATP = UMP + ADP + H(+) [RHEA:16825]
  cytidine + ATP = CMP + ADP + H(+) [RHEA:24674]
